EMBL GEMs Polynucleobacter cosmopolitanus MWH MoIso2: Exchange and demand reactions
Organism: Polynucleobacter cosmopolitanus MWH MoIso2
91 reactions.

Boundary reactions, extracellular space, both ways: H2O; H+; 2-Phosphoglycolate; L-Leucine; L-alanine-D-glutamate-meso-2,6-diaminoheptanedioate; Chloride; L-alanine-D-glutamate-meso-2,6-diaminoheptanedioate-D-alanine; Acetoacetate; Acetaldehyde; Acetate; Phosphate; Ammonium; L-Asparagine; L-Glutamine; Fe3+; L-Lysine; Potassium; L-Proline; Methanol; Butyrate (n-C4:0); Benzoate; Calcium; 1,5-Diaminopentane; Catechol; Choline sulfate; Citrate; Magnesium; Mn2+; Co2+; Zinc; Succinate; Formate; Cold adapted KDO(2)-lipid (A); CO2; Core oligosaccharide lipid A; Cu2+; Cu+; O2; Decanoate (n-C10:0); D-Lactate; Phosphoethanolamine KDO(2)-lipid (A); Ethanol; H2; Fe2+; Enterochelin; Fe-enterobactin; D-Fructose; D-Glucose 1-phosphate; Sn-Glycero-3-phosphoethanolamine; D-Glucuronate; Glycerol 3-phosphate; Glycine betaine; Glycerol; 4-Amino-4-deoxy-L-arabinose modified core oligosaccharide lipid A (G. metallireducens, variant 1); Hydrogen sulfide; 4-Hydroxyphenylacetate; Hypoxanthine; Hexanoate (n-C6:0); KDO(2)-lipid IV(A); Molybdate; NMN; Nitrite; Nitrate; (O16 antigen)x4 core oligosaccharide lipid A; Octanoate (n-C8:0); Propanal; Propionate (n-C3:0); L-Prolinylglycine; P-methyltoluene; Pyridoxine; Pyruvate; Sulfate; L-Valine; Spermidine; Salmochelin-S4-Fe-III; Salmochelin-S4; Shikimate; Sulfite; Sulfur; Thiamin; Trimethylamine; Trimethylamine N-oxide; Toluene; Thiosulfate; Xanthosine.
Boundary reactions, cytosol, leaves the system: 2-Octaprenyl-6-hydroxyphenol; 5'-deoxyribose; Bis-molybdopterin guanine dinucleotide; Heme O; Lipoate (protein bound); Siroheme.